EMBL GEMs Polaribacter irgensii 23 P: Oxidative Phosphorylation
Organism: Polaribacter irgensii 23 P
7 reactions and 10 genes.
The model file names no subsystems; reactions are grouped by the subsystem or pathway that their identifiers have in BiGG, VMH, KEGG or MetaCyc, so a group may be only a fragment of its pathway.

- H+ + Menaquinone 8 + NADH -> Menaquinol 8 + NAD+ in the cytosol. NADH dehydrogenase (menaquinone-8 & 0 protons), encoded by WP_004570461.1.
- H+ + NADH + Ubiquinone-8 -> NAD+ + Ubiquinol-8 in the cytosol. NADH dehydrogenase (ubiquinone-8 ), encoded by WP_004570461.1.
- H+ + NADPH + Ubiquinone-8 -> NADP+ + Ubiquinol-8 in the cytosol. NADPH Quinone Reductase (Ubiquinone-8), encoded by WP_004570646.1.
- H+ + NADPH + Ubiquinone -> NADP+ + Ubiquinol in the cytosol. QRr, encoded by WP_004570517.1.
- H+ + NADPH + Oxidized thioredoxin -> NADP+ + Reduced thioredoxin in the cytosol. Thioredoxin reductase (NADPH) (EC 1.8.1.9), encoded by WP_004569032.1 or WP_004569367.1 or WP_004569995.1 or WP_004570196.1 or WP_004570813.1 or (WP_004569028.1 and WP_004569995.1) or (WP_004569367.1 and WP_004569995.1) or (WP_004569995.1 and WP_004570006.1).
- 2-Demethylmenaquinol 8 [cytosol] + Dimethyl sulfoxide [extracellular space] -> 2-Demethylmenaquinone 8 [cytosol] + Dimethyl sulfide [extracellular space] + H2O [extracellular space]. Dimethyl sulfoxide reductase (Demethylmenaquinol 8), no gene assigned.
- 2-Demethylmenaquinone 8 + H+ + NADH -> 2-Demethylmenaquinol 8 + NAD+ in the cytosol. NADH dehydrogenase (demethylmenaquinone-8 & 0 protons), encoded by WP_004570461.1.